Adenosylcobalamin biosynthesis in Halorubrum hochstenium ATCC 700873

Class: Cofactor biosynthesis. Proteins placed by automatic annotation (unreviewed entries).

Sub-pathway: cob(II)yrinate a,c-diamide from sirohydrochlorin (anaerobic route)
Step 10 of 10: cobyrinate a,c-diamide synthase (glutamine-hydrolyzing) (EC 6.3.5.11). Genes: cbiA (C467_04446, M0FIL7)
  cob(II)yrinate + 2 L-glutamine + 2 ATP + 2 H2O = cob(II)yrinate a,c diamide + 2 L-glutamate + 2 ADP + 2 phosphate + 2 H(+) [RHEA:26289]

Sub-pathway: adenosylcobalamin from cob(II)yrinate a,c-diamide
Step 7 of 7: adenosylcobinamide-GDP ribazoletransferase (EC 2.7.8.26). Genes: cobS (C467_04456, M0FGV6)
  alpha-ribazole 5'-phosphate + adenosylcob(III)inamide-GDP = adenosylcob(III)alamin 5'-phosphate + GMP + H(+) [RHEA:23560]
  alpha-ribazole + adenosylcob(III)inamide-GDP = adenosylcob(III)alamin + GMP + H(+) [RHEA:16049]

Not placed at a step:
Other members. Genes: C467_14619 (M0EXX9), C467_14614 (M0EY59), C467_14629 (M0F002), C467_14679 (M0F010), C467_14674 (M0F0H2), cobQ (C467_04481, M0FGV8), cobD (C467_04451, M0FKQ3)
